N(7)-methylguanine-tRNA biosynthesis in Fastidiosipila sanguinis

Class: tRNA modification. Proteins placed by automatic annotation (unreviewed entries).

Member: tRNA (guanine(46)-N(7))-methyltransferase (EC 2.1.1.33). Genes: trmB (C5Q98_00795, A0A2S0KLF5)
  guanosine(46) in tRNA + S-adenosyl-L-methionine = N(7)-methylguanosine(46) in tRNA + S-adenosyl-L-homocysteine [RHEA:42708]
